One subsystem of AGORA2 Novosphingobium aricivorans DSM 12444, a genome-scale metabolic model of Novosphingobium aricivorans DSM 12444, version 2.01: 5 reactions and 4 genes.
Reactions are grouped by the subsystem they have in other AGORA2 strains.

1. Propanoate:CoA ligase (AMP-forming) irreversible
   ATP + H+ + Propionate → Propinol adenylate + Diphosphate  (cytoplasm)
   Genes: SARO_RS13225 or SARO_RS13240

2. Propinol Adenylate:Coa Ligase (AMP-Forming) Ec:6.2.1.17 Ec:6.2.1.1
   Propinol adenylate + CoA ⇌ AMP + H+ + Propanoyl-CoA  (cytoplasm)
   Genes: SARO_RS13240 or SARO_RS13225

3. ATP:(R)-Glycerate 3-Phosphotransferase Ec:2.7.1.31
   ATP + D-glycerate → 3-Phospho-D-glycerate + ADP + H+  (cytoplasm)
   Genes: SARO_RS19750

4. Isocitrate:NADP+ Oxidoreductase (Decarboxylating) Ec:1.1.1.42
   Isocitrate + NADP+ ⇌ oxalatosuccinate(3-) + H+ + NADPH  (cytoplasm)
   Genes: SARO_RS06410

5. Oxalosuccinate:NADP+ Oxidoreductase (Decarboxylating) Ec:1.1.1.42
   oxalatosuccinate(3-) + H+ → 2-Oxoglutarate + CO2  (cytoplasm)
   Genes: SARO_RS06410

Subsystem: Unassigned